1907662.33 (emmamglass/ProbioticsAndWomensHealth): Aminobenzoate degradation
Organism: Raoultibacter timonensis
4 reactions and 6 genes.
The model file names no subsystems; reactions are grouped by the subsystem or pathway that their identifiers have in BiGG, VMH, KEGG or MetaCyc, so a group may be only a fragment of its pathway.
The model names genes by KEGG entries, such as lagg:B0E33_10030. These are probably homologs, not this organism's own genes.

reaction | equation | compartment | EC | gene rule | PMID
Acylamide aminohydrolase | Benzamide + H2O -> Benzoate + NH3 | cytosol | 3.5.1.4 | lagg:B0E33_10030 or ele:Elen_2995 or ele:Elen_2928 | -
Benzoyl phosphate phosphohydrolase | Benzoyl phosphate + H2O -> Phosphate + H+ + Benzoate | cytosol | 3.6.1.7 | tna:CTN_1147 | -
vanillin:NAD oxidoreductase | Vanillin + H2O + NAD <-> NADH + 2 H+ + Vanillate | cytosol | 1.2.1.67 | phr:C6569_00880 | -
vanillate:oxygen oxidoreductase (demethylating) | Vanillate + NADH + O2 + H+ -> Protocatechuate + H2O + NAD + Formaldehyde | cytosol | 1.14.13.82 | mmas:MYMAC_003385 | -

Genes: lagg:B0E33_10030, ele:Elen_2995, ele:Elen_2928, mmas:MYMAC_003385, tna:CTN_1147, phr:C6569_00880